Reactions with no subsystem in Mesorhizobium opportunistum (strain LMG 24607 / HAMBI 3007 / WSM2075) (part 3 of 6)
Subsystem of Path2Models BMID000000141278, a genome-scale metabolic model of Mesorhizobium opportunistum (strain LMG 24607 / HAMBI 3007 / WSM2075). It holds 845 reactions and 766 genes.

293. MNXR37884_i, EC 2.3.1.41
   CO(2) + a 3-oxo-myristoyl-[acp] + holo-[acyl-carrier protein] ⇌ a dodecanoyl-[acp] + a malonyl-[acp]  (intracellular)

294. MNXR37881_i, EC 2.3.1.41
   CO(2) + a 3-oxo-octanoyl-[acp] + holo-[acyl-carrier protein] ⇌ a malonyl-[acp] + a hexanoyl-[acp]  (intracellular)

295. MNXR24531_i, EC 2.3.1.41
   CoA + CO(2) + a 3-oxo-behenoyl-[acp] ⇌ icosanoyl-CoA(4-) + a malonyl-[acp]  (intracellular)
   Genes: MetaCyc_GH56_11_MONOMER or MetaCyc_GH56_543_MONOMER or MetaCyc_GH56_2501_MONOMER or MetaCyc_GH56_3939_MONOMER or MetaCyc_GH56_3940_MONOMER or MetaCyc_GH56_6493_MONOMER or MetaCyc_GH56_4965_MONOMER or MetaCyc_GH56_5301_MONOMER

296. MNXR37882_i, EC 2.3.1.41
   CO(2) + a 3-oxo-decanoyl-[acp] + holo-[acyl-carrier protein] ⇌ an octanoyl-[acp] + a malonyl-[acp]  (intracellular)

297. MNXR63794_i, EC 2.3.1.41
   H(+) + an octanoyl-[acp] + malonyl-CoA ⇌ CoA + CO(2) + a 3-oxo-decanoyl-[acp]  (intracellular)
   Genes: MetaCyc_GH56_11_MONOMER or MetaCyc_GH56_543_MONOMER or MetaCyc_GH56_3939_MONOMER or MetaCyc_GH56_3940_MONOMER or MetaCyc_GH56_6493_MONOMER or MetaCyc_GH56_4965_MONOMER or MetaCyc_GH56_5301_MONOMER

298. MNXR63793_i, EC 2.3.1.41
   H(+) + a hexanoyl-[acp] + malonyl-CoA ⇌ CoA + CO(2) + a 3-oxo-octanoyl-[acp]  (intracellular)
   Genes: MetaCyc_GH56_11_MONOMER or MetaCyc_GH56_543_MONOMER or MetaCyc_GH56_3939_MONOMER or MetaCyc_GH56_3940_MONOMER or MetaCyc_GH56_6493_MONOMER or MetaCyc_GH56_4965_MONOMER or MetaCyc_GH56_5301_MONOMER

299. MNXR62126_i, EC 2.3.1.184
   H(+) + 5'-S-methyl-5'-thioadenosine + AAI + holo-[acyl-carrier protein] ⇌ S-adenosyl-L-methionine + a 3-oxo-octanoyl-[acp]  (intracellular)

300. MNXR62127_i, EC 2.3.1.184
   H(+) + 5'-S-methyl-5'-thioadenosine + N-(3-oxohexanoyl)homoserine lactone + holo-[acyl-carrier protein] ⇌ S-adenosyl-L-methionine + a 3-oxo-hexanoyl-[acp]  (intracellular)

301. MNXR63792_i, EC 2.3.1.41
   H(+) + a butyryl-[acp] + malonyl-CoA ⇌ CoA + CO(2) + a 3-oxo-hexanoyl-[acp]  (intracellular)
   Genes: MetaCyc_GH56_11_MONOMER or MetaCyc_GH56_543_MONOMER or MetaCyc_GH56_3939_MONOMER or MetaCyc_GH56_3940_MONOMER or MetaCyc_GH56_6493_MONOMER or MetaCyc_GH56_4965_MONOMER or MetaCyc_GH56_5301_MONOMER

302. MNXR37880_i, EC 2.3.1.41
   CO(2) + a 3-oxo-hexanoyl-[acp] + holo-[acyl-carrier protein] ⇌ a butyryl-[acp] + a malonyl-[acp]  (intracellular)
   Genes: MetaCyc_GH56_11_MONOMER or MetaCyc_GH56_543_MONOMER or MetaCyc_GH56_3939_MONOMER or MetaCyc_GH56_3940_MONOMER or MetaCyc_GH56_6493_MONOMER

303. MNXR62129_i, EC 2.3.1.184
   H(+) + 5'-S-methyl-5'-thioadenosine + N-butyryl-L-homoserine lactone + holo-[acyl-carrier protein] ⇌ S-adenosyl-L-methionine + a butyryl-[acp]  (intracellular)

304. MNXR23948_i, EC 1.3.1.9
   H(+) + NADH(2-) + a crotonyl-[acp] ⇌ a butyryl-[acp] + NAD(+)  (intracellular)
   Genes: MetaCyc_GH56_12_MONOMER or MetaCyc_GH56_5698_MONOMER

305. RXN66-479
   phytenal: C20H38O + NAD(+) + H2O ⇌ phytenate: C20H37O2 + NADH(2-) + 2 H(+)  (intracellular)
   Genes: MetaCyc_GH56_2835_MONOMER or MetaCyc_GH56_3087_MONOMER or MetaCyc_GH56_6077_MONOMER or MetaCyc_GH56_6083_MONOMER

306. MNXR62331_i, EC 1.2.1.27
   H(+) + NADH(2-) + bicarbonate + propanoyl-CoA ⇌ CoA + H2O + NAD(+) + (S)-methylmalonate semialdehyde  (intracellular)

307. RXN-14056
   (R)-methylmalonate-semialdehyde ⇌ (S)-methylmalonate semialdehyde  (intracellular)

308. R04049 (MNXR1516_i), EC 1.1.1.125
   H(+) + NADH(2-) + 3-dehydro-2-deoxy-D-gluconate ⇌ 2-deoxy-D-gluconate + NAD(+)  (intracellular)
   Genes: MetaCyc_GH56_1227_MONOMER

309. MNXR24001_i, EC 1.2.1.3
   H2O + NAD(+) + 3-dimethylsulfoniopropionaldehyde ⇌ 2 H(+) + NADH(2-) + S,S-dimethyl-beta-propiothetin  (intracellular)
   Genes: MetaCyc_GH56_2835_MONOMER or MetaCyc_GH56_3087_MONOMER or MetaCyc_GH56_6077_MONOMER or MetaCyc_GH56_6083_MONOMER

310. MNXR22555_i, EC 1.2.1.3
   H2O + D-glyceraldehyde 3-phosphate + NAD(+) ⇌ 2 H(+) + NADH(2-) + 3-phospho-D-glycerate  (intracellular)
   Genes: MetaCyc_GH56_2835_MONOMER or MetaCyc_GH56_3087_MONOMER or MetaCyc_GH56_6077_MONOMER or MetaCyc_GH56_6083_MONOMER

311. MNXR62414_i, EC 1.2.1.3
   2 H(+) + NADH(2-) + (2-trans-6-trans)-farnesoate ⇌ (2E,6E)-farnesal + H2O + NAD(+)  (intracellular)
   Genes: MetaCyc_GH56_2835_MONOMER or MetaCyc_GH56_3087_MONOMER or MetaCyc_GH56_6077_MONOMER or MetaCyc_GH56_6083_MONOMER

312. MNXR20704_i, EC 1.2.1.3
   H2O + octanal + NAD(+) ⇌ 2 H(+) + NADH(2-) + octanoate  (intracellular)
   Genes: MetaCyc_GH56_151_MONOMER or MetaCyc_GH56_264_MONOMER or MetaCyc_GH56_722_MONOMER or MetaCyc_GH56_1115_MONOMER or MetaCyc_GH56_1909_MONOMER or MetaCyc_GH56_1927_MONOMER or MetaCyc_GH56_2074_MONOMER or MetaCyc_GH56_2947_MONOMER or MetaCyc_GH56_3146_MONOMER or MetaCyc_GH56_6040_MONOMER or MetaCyc_GH56_6326_MONOMER or MetaCyc_GH56_6402_MONOMER or MetaCyc_GH56_2835_MONOMER or MetaCyc_GH56_3087_MONOMER or MetaCyc_GH56_6077_MONOMER or MetaCyc_GH56_6083_MONOMER

313. FADH2:NAD+ oxidoreductase (MNXR55357_i), EC 1.5.1.37, 1.5.1.45
   2 H(+) + NADH(2-) + FAD ⇌ H(+) + FADH2 + NAD(+)  (intracellular)
   Genes: MetaCyc_GH56_694_MONOMER

314. MNXR62675_i, EC 1.2.1.-
   H(+) + NADH(2-) + propanoyl-CoA ⇌ CoA + NAD(+) + propanal  (intracellular)

315. MNXR63220_i, EC 1.2.1.3
   H2O + fatty aldehyde + NAD(+) ⇌ H(+) + NADH(2-) + fatty acid anion  (intracellular)
   Genes: MetaCyc_GH56_2835_MONOMER or MetaCyc_GH56_3087_MONOMER or MetaCyc_GH56_6077_MONOMER or MetaCyc_GH56_6083_MONOMER

316. Acyl phosphate phosphohydrolase (MNXR6741_i), EC 3.6.1.7
   H(+) + fatty acid anion + phosphate ⇌ acyl monophosphate + H2O  (intracellular)
   Genes: MetaCyc_GH56_5405_MONOMER

317. Carboxylic-ester hydrolase (MNXR59173_i), EC 3.1.1.1
   H(+) + fatty acid anion + a primary alcohol ⇌ carboxylic ester + H2O  (intracellular)
   Genes: MetaCyc_GH56_1476_MONOMER or MetaCyc_GH56_1574_MONOMER

318. Acyl-CoA hydrolase (MNXR10704_i), EC 3.1.2.18, 3.1.2.19, 3.1.2.20
   H2O + acyl-CoA ⇌ H(+) + CoA + fatty acid anion  (intracellular)
   Genes: MetaCyc_GH56_1073_MONOMER

319. aldehyde:NADP+ oxidoreductase (MNXR7114_i), EC 1.2.1.4, 1.2.1.5
   H2O + aldehyde + NADP(+) ⇌ 2 H(+) + NADPH + fatty acid anion  (intracellular)
   Genes: MetaCyc_GH56_151_MONOMER or MetaCyc_GH56_264_MONOMER or MetaCyc_GH56_722_MONOMER or MetaCyc_GH56_1115_MONOMER or MetaCyc_GH56_1909_MONOMER or MetaCyc_GH56_1927_MONOMER or MetaCyc_GH56_2074_MONOMER or MetaCyc_GH56_2947_MONOMER or MetaCyc_GH56_3146_MONOMER or MetaCyc_GH56_6040_MONOMER or MetaCyc_GH56_6326_MONOMER or MetaCyc_GH56_6402_MONOMER

320. Monocarboxylic acid amide amidohydrolase (MNXR35946_i), EC 3.5.1.4
   H2O + monocarboxylic acid amide ⇌ H(+) + NH4(+) + fatty acid anion  (intracellular)
   Genes: MetaCyc_GH56_170_MONOMER or MetaCyc_GH56_637_MONOMER or MetaCyc_GH56_937_MONOMER or MetaCyc_GH56_1728_MONOMER or MetaCyc_GH56_1835_MONOMER or MetaCyc_GH56_1991_MONOMER or MetaCyc_GH56_3079_MONOMER or MetaCyc_GH56_4717_MONOMER or MetaCyc_GH56_6373_MONOMER

321. N-Acyl-L-aspartate amidohydrolase (MNXR54127_i), EC 3.5.1.15
   H2O + N-acyl-L-aspartic acid ⇌ L-aspartate(1-) + fatty acid anion  (intracellular)
   Genes: MetaCyc_GH56_2248_MONOMER or MetaCyc_GH56_6357_MONOMER

322. MNXR20784_i, EC 6.3.4.5
   H(+) + canavaninosuccinate + diphosphate(3-) + AMP ⇌ O-ureidohomoserine + ATP + L-aspartate(1-)  (intracellular)
   Genes: MetaCyc_GH56_989_MONOMER

323. MNXR21397_i, EC 6.3.1.-
   H(+) + diphosphate(3-) + N-acetylmuramoyl-L-alanyl-D-isoglutaminyl-N-(β-D-asparaginyl)-L-lysyl-D-alanyl-D-alanine-diphosphoundecaprenyl-N-acetylglucosamine + AMP ⇌ N-acetylmuramoyl-L-alanyl-D-isoglutaminyl-N-(β-D-asparatyl)-L-lysyl-D-alanyl-D-alanine-diphosphoundecaprenyl-N-acetylglucosamine + NH4(+) + ATP  (intracellular)
   Genes: MetaCyc_GH56_250_MONOMER

324. MNXR24226_i
   H(+) + NH4(+) ⇌ NH4(+)  (intracellular)

325. MNXR37222_i, EC 2.5.1.61
   4 H(+) + H2O + 4 porphobilinogen(1-) ⇌ 4 H(+) + 4 NH4(+) + hydroxymethylbilane  (intracellular)
   Genes: MetaCyc_GH56_1094_MONOMER

326. MNXR32575_i, EC 4.2.1.75
   H2O + uroporphyrinogen III(8-) ⇌ hydroxymethylbilane  (intracellular)
   Genes: MetaCyc_GH56_1095_MONOMER

327. MNXR37072_i, EC 4.4.1.-
   H2O + cystine zwitterion ⇌ NH4(+) + pyruvate + 3-disulfanyl-L-alanine zwitterion  (intracellular)
   Genes: MetaCyc_GH56_895_MONOMER

328. 2,3-diaminopropanoate ammonia-lyase (adding water; pyruvate-forming) (MNXR1428_i), EC 4.3.1.15
   H(+) + 3-amino-L-alanine + H2O ⇌ 2 NH4(+) + pyruvate  (intracellular)
   Genes: MetaCyc_GH56_5247_MONOMER

329. RXN-14033
   alpha-aminobutyric acid + H2O ⇌ 2-oxobutanoate + NH4(+) + 2 H(+)  (intracellular)
   Genes: MetaCyc_GH56_895_MONOMER

330. MNXR5580_i, EC 4.4.1.1
   NH4(+) + 2-oxobutanoate ⇌ L-homoserine zwitterion  (intracellular)
   Genes: MetaCyc_GH56_895_MONOMER

331. RXN-14049
   L-homoserine zwitterion ⇌ H(+) + 2-aminobut-2-enoate: C4H6NO2 + H2O  (intracellular)
   Genes: MetaCyc_GH56_895_MONOMER

332. RXN-14048
   L-cystathionine dizwitterion ⇌ H(+) + 2-aminobut-2-enoate: C4H6NO2 + L-cysteine zwitterion  (intracellular)
   Genes: MetaCyc_GH56_895_MONOMER

333. MNXR21031_i
   (5-hydroxyindol-3-yl)acetaldehyde + L-cysteine zwitterion ⇌ 5-hydroxyindole thiazolidine carboxylate + H2O  (intracellular)

334. RCH2NH2:oxygen oxidoreductase(deaminating)(flavin-containing) (MNXR56686_i), EC 1.4.3.10, 1.4.3.12, 1.4.3.21, 1.4.3.22, 1.4.3.4, 1.4.3.5, 1.4.3.8
   H2O + dioxygen + an alkylamine ⇌ H(+) + NH4(+) + hydrogen peroxide + aldehyde  (intracellular)
   Genes: MetaCyc_GH56_1481_MONOMER or MetaCyc_GH56_1487_MONOMER

335. alcohol:azurin oxidoreductase (MNXR37389_i), EC 1.1.9.1
   a primary alcohol + an oxidized azurin ⇌ aldehyde + a reduced azurin  (intracellular)
   Genes: MetaCyc_GH56_6656_MONOMER

336. MNXR37386_i, EC 1.1.2.7
   2 an oxidized cytochrome cL + a primary alcohol ⇌ 2 a reduced cytochrome cL + aldehyde  (intracellular)
   Genes: MetaCyc_GH56_6656_MONOMER

337. MNXR37387_i, EC 1.1.2.8
   a primary alcohol + 2 an oxidized cytochrome c550 ⇌ aldehyde + 2 a reduced cytochrome c550  (intracellular)
   Genes: MetaCyc_GH56_6656_MONOMER

338. primary_alcohol:NADP+ oxidoreductase (MNXR14636_i), EC 1.1.1.2, 1.1.1.71
   H(+) + aldehyde + NADPH ⇌ NADP(+) + a primary alcohol  (intracellular)
   Genes: MetaCyc_GH56_6656_MONOMER

339. MNXR61891_i, EC 3.2.1.31
   acceptor beta-D-glucuronoside + H2O ⇌ a primary alcohol + D-glucuronate  (intracellular)

340. MNXR63926_i, EC 1.11.1.15
   thioredoxin + alkyl hydroperoxide ⇌ thioredoxin disulfide + H2O + a primary alcohol  (intracellular)
   Genes: MetaCyc_GH56_1068_MONOMER or MetaCyc_GH56_5170_MONOMER

341. MNXR61450_i, EC 1.11.1.15
   [protein]-disulfide + H2O + a primary alcohol ⇌ alkyl hydroperoxide + 2 peptidyl-cysteine  (intracellular)
   Genes: MetaCyc_GH56_1068_MONOMER or MetaCyc_GH56_5170_MONOMER

342. Glycerophosphodiester glycerophosphohydrolase (MNXR59196_i), EC 3.1.4.46
   H2O + glycerol 1-phosphodiester ⇌ H(+) + sn-glycerol 3-phosphate(2-) + a primary alcohol  (intracellular)
   Genes: MetaCyc_GH56_4292_MONOMER or MetaCyc_GH56_4608_MONOMER or MetaCyc_GH56_4941_MONOMER

343. alkane,reduced-flavoprotein:oxygen oxidoreductase (RH-hydroxylating) (MNXR59606_i), EC 1.14.14.1
   H2O + an oxidized flavoprotein + a primary alcohol ⇌ a reduced flavoprotein + A + dioxygen  (intracellular)
   Genes: MetaCyc_GH56_309_MONOMER or MetaCyc_GH56_709_MONOMER or MetaCyc_GH56_2153_MONOMER or MetaCyc_GH56_4929_MONOMER or MetaCyc_GH56_5568_MONOMER or MetaCyc_GH56_6290_MONOMER or MetaCyc_GH56_6293_MONOMER or MetaCyc_GH56_6464_MONOMER

344. MNXR62547_i, EC 3.2.1.22
   A + alpha-D-galactose ⇌ H2O + alpha-D-galactoside  (intracellular)
   Genes: MetaCyc_GH56_2532_MONOMER or MetaCyc_GH56_2537_MONOMER

345. chloride:hydrogen-peroxide oxidoreductase (MNXR56638_i), EC 1.11.1.10, 1.11.1.-
   2 H2O + chloride salt ⇌ H(+) + hydrogen peroxide + A + Cl(-)  (intracellular)
   Genes: MetaCyc_GH56_2319_MONOMER or MetaCyc_GH56_5630_MONOMER

346. MNXR61974_i, EC 2.5.1.18
   H(+) + 2,4-dinitrophenyl-S-glutathione + Cl(-) ⇌ 1-chloro-2,4-dinitrobenzene + glutathione  (intracellular)
   Genes: MetaCyc_GH56_2222_MONOMER

347. MNXR63158_i, EC 2.5.1.18
   glutathione + 4-hydroxynon-2-enal ⇌ 4-hydroxy-2-nonenal-glutathione conjugate  (intracellular)
   Genes: MetaCyc_GH56_2222_MONOMER

348. MNXR20437_i, EC 2.5.1.18
   glutathione + RX ⇌ HX + a glutathione-toxin conjugate  (intracellular)
   Genes: MetaCyc_GH56_2222_MONOMER

349. S-(2-Hydroxyacyl)glutathione hydrolase (MNXR59599_i), EC 3.1.2.6
   H2O + S-(2-hydroxyacyl)glutathione ⇌ glutathione + 2-hydroxy carboxylate  (intracellular)
   Genes: MetaCyc_GH56_1588_MONOMER

350. MNXR62701_i
   H(+) + NADPH + selenodiglutathione(2-) ⇌ H(+) + NADP(+) + glutathione + glutathioselenol(1-)  (intracellular)

351. MNXR62703_i
   H(+) + NADPH + glutathioselenol(1-) ⇌ NADP(+) + glutathione + hydrogen selenide  (intracellular)

352. MNXR23892_i, EC 1.1.1.100
   H(+) + a 3-oxo-cis-vaccenoyl-[acp] + NADPH ⇌ a (R)-3-hydroxy-cis-vaccenoyl-[acp] + NADP(+)  (intracellular)

353. MNXR23893_i, EC 4.2.1.59
   a (R)-3-hydroxy-cis-vaccenoyl-[acp] ⇌ a cis-vaccen-2-enoyl-[acp] + H2O  (intracellular)

354. MNXR23894_i
   H(+) + a cis-vaccen-2-enoyl-[acp] + NADPH ⇌ a cis-vaccenoyl-[acp] + NADP(+)  (intracellular)

355. MNXR37890_i, EC 3.1.2.14
   H(+) + cis-vaccenate + holo-[acyl-carrier protein] ⇌ a cis-vaccenoyl-[acp] + H2O  (intracellular)

356. MNXR64031_i, EC 1.1.1.100
   H(+) + a cis,cis-delta13,25-3-oxo-C44:2-[acp] + NADPH ⇌ a cis,cis-delta13,25-3-hydroxyC44:2-[acp] + NADP(+)  (intracellular)
   Genes: MetaCyc_GH56_5303_MONOMER or MetaCyc_GH56_6494_MONOMER

357. MNXR64043_i, EC 1.1.1.100
   H(+) + a cis-delta21-3-oxo-C40:1-[acp] + NADPH ⇌ a cis-delta21-3-hydroxyC40:1-[acp] + NADP(+)  (intracellular)

358. MNXR64021_i, EC 1.1.1.100
   H(+) + a cis-delta11-3-oxo-C30:1-[acp] + NADPH ⇌ a cis-delta11-3-hydroxyC30:1-[acp] + NADP(+)  (intracellular)

359. MNXR64035_i, EC 1.1.1.100
   H(+) + a cis-delta9-3-oxo-C28:1-[acp] + NADPH ⇌ a cis-delta9-3-hydroxyC28:1-[acp] + NADP(+)  (intracellular)

360. MNXR64079_i, EC 1.1.1.100
   H(+) + a cis,cis-delta17,29-3-oxo-C48:2-[acp] + NADPH ⇌ a cis,cis-delta17,29-3-hydroxyC48:2-[acp] + NADP(+)  (intracellular)
   Genes: MetaCyc_GH56_5303_MONOMER or MetaCyc_GH56_6494_MONOMER

361. MNXR61626_i, EC 1.1.1.157
   H(+) + NADPH + acetoacetyl-CoA ⇌ (S)-3-hydroxybutanoyl-CoA(4-) + NADP(+)  (intracellular)
   Genes: MetaCyc_GH56_1636_MONOMER

362. MNXR62429_i, EC 1.1.1.35
   H(+) + NADH(2-) + acetoacetyl-CoA ⇌ (S)-3-hydroxybutanoyl-CoA(4-) + NAD(+)  (intracellular)
   Genes: MetaCyc_GH56_445_MONOMER or MetaCyc_GH56_1114_MONOMER or MetaCyc_GH56_4056_MONOMER or MetaCyc_GH56_6711_MONOMER

363. MNXR64148_i, EC 1.2.1.-
   H2O + fatty aldehyde + NAD(+) ⇌ 2 H(+) + NADH(2-) + a straight chain 2,3,4-saturated fatty acid  (intracellular)

364. MNXR22324_i, EC 1.1.1.35
   H(+) + NADH(2-) + 3,22-dioxochol-4-en-24-oyl-CoA ⇌ NAD(+) + 22-hydroxy-3-oxochol-4-en-24-oyl-CoA  (intracellular)
   Genes: MetaCyc_GH56_445_MONOMER or MetaCyc_GH56_1114_MONOMER or MetaCyc_GH56_4056_MONOMER or MetaCyc_GH56_6711_MONOMER

365. MNXR61938_i, EC 6.5.1.2
   DNA + NAD(+) + (deoxynucleotides)(m) ⇌ AMP + beta-nicotinamide D-ribonucleotide + (deoxynucleotides)(m)  (intracellular)
   Genes: MetaCyc_GH56_821_MONOMER or MetaCyc_GH56_2964_MONOMER or MetaCyc_GH56_3213_MONOMER

366. MNXR61937_i, EC 6.5.1.1
   diphosphate(3-) + AMP + deoxyribonucleotide ⇌ deoxyribonucleotide + ATP + (deoxynucleotides)(m)  (intracellular)
   Genes: MetaCyc_GH56_821_MONOMER or MetaCyc_GH56_2964_MONOMER or MetaCyc_GH56_3213_MONOMER

367. MNXR23091_i, EC 1.2.1.-
   2 H2O + L-1-piperideine-6-carboxylate + NAD(+) ⇌ H(+) + NADH(2-) + L-2-aminoadipate  (intracellular)
   Genes: MetaCyc_GH56_2074_MONOMER

368. MNXR21331_i, EC 1.1.1.35
   H(+) + NADH(2-) + 4-hydroxybenzoyl-acetyl-CoA ⇌ 3-(4-hydroxyphenyl)-3-hydroxy-propionyl-CoA + NAD(+)  (intracellular)
   Genes: MetaCyc_GH56_445_MONOMER or MetaCyc_GH56_1114_MONOMER or MetaCyc_GH56_4056_MONOMER or MetaCyc_GH56_6711_MONOMER

369. MNXR21330_i, EC 4.2.1.17
   H2O + 4-coumaroyl-CoA ⇌ 3-(4-hydroxyphenyl)-3-hydroxy-propionyl-CoA  (intracellular)
   Genes: MetaCyc_GH56_108_MONOMER or MetaCyc_GH56_442_MONOMER or MetaCyc_GH56_1928_MONOMER or MetaCyc_GH56_2699_MONOMER or MetaCyc_GH56_4453_MONOMER or MetaCyc_GH56_4470_MONOMER or MetaCyc_GH56_4936_MONOMER or MetaCyc_GH56_4994_MONOMER or MetaCyc_GH56_5702_MONOMER or MetaCyc_GH56_6123_MONOMER or MetaCyc_GH56_6702_MONOMER or MetaCyc_GH56_3969_MONOMER or MetaCyc_GH56_6746_MONOMER

370. MNXR62629_i, EC 1.1.1.35
   H(+) + NADH(2-) + 3-oxohexanoyl-CoA ⇌ (S)-3-hydroxyhexanoyl-CoA + NAD(+)  (intracellular)
   Genes: MetaCyc_GH56_445_MONOMER or MetaCyc_GH56_1114_MONOMER or MetaCyc_GH56_4056_MONOMER or MetaCyc_GH56_6711_MONOMER

371. MNXR62610_i, EC 1.1.1.35
   H(+) + NADH(2-) + 3-oxodecanoyl-CoA ⇌ (S)-3-hydroxydecanoyl-CoA + NAD(+)  (intracellular)
   Genes: MetaCyc_GH56_445_MONOMER or MetaCyc_GH56_1114_MONOMER or MetaCyc_GH56_4056_MONOMER or MetaCyc_GH56_6711_MONOMER

372. MNXR22345_i, EC 1.1.1.35
   H(+) + NADH(2-) + 3-[(3aS,4S,5R,7aS)-5-hydroxy-7a-methyl-1-oxo-octahydro-1H-inden-4-yl]-3-oxopropanoyl-CoA ⇌ NAD(+) + 3-[(3aS,4S,5R,7aS)-5-hydroxy-7a-methyl-1-oxo-octahydro-1H-inden-4-yl]-3-hydroxypropanoyl-CoA  (intracellular)
   Genes: MetaCyc_GH56_445_MONOMER or MetaCyc_GH56_1114_MONOMER or MetaCyc_GH56_4056_MONOMER or MetaCyc_GH56_6711_MONOMER

373. MNXR22344_i, EC 4.2.1.-
   H2O + (2E)-3-[(3aS,4S,5R,7aS)-5-hydroxy-7a-methyl-1-oxo-octahydro-1H-inden-4-yl]prop-2-enoyl-CoA ⇌ 3-[(3aS,4S,5R,7aS)-5-hydroxy-7a-methyl-1-oxo-octahydro-1H-inden-4-yl]-3-hydroxypropanoyl-CoA  (intracellular)

374. MNXR22320_i, EC 1.1.1.35
   H(+) + NADH(2-) + 3,24-dioxocholest-4-en-26-oyl-CoA ⇌ NAD(+) + 24-hydroxy-3-oxocholest-4-en-26-oyl-CoA  (intracellular)
   Genes: MetaCyc_GH56_445_MONOMER or MetaCyc_GH56_1114_MONOMER or MetaCyc_GH56_4056_MONOMER or MetaCyc_GH56_6711_MONOMER

375. MNXR61444_i, EC 1.1.1.211, 1.1.1.35
   H(+) + NADH(2-) + 3-oxo-fatty acyl-CoA(4-) ⇌ a (3S)-3-hydroxyacyl-CoA + NAD(+)  (intracellular)
   Genes: MetaCyc_GH56_445_MONOMER or MetaCyc_GH56_1114_MONOMER or MetaCyc_GH56_4056_MONOMER or MetaCyc_GH56_6711_MONOMER

376. MNXR20333_i, EC 4.2.1.17, 4.2.1.74
   H2O + a trans-2-enoyl-CoA ⇌ a (3S)-3-hydroxyacyl-CoA  (intracellular)
   Genes: MetaCyc_GH56_108_MONOMER or MetaCyc_GH56_442_MONOMER or MetaCyc_GH56_1928_MONOMER or MetaCyc_GH56_2699_MONOMER or MetaCyc_GH56_4453_MONOMER or MetaCyc_GH56_4470_MONOMER or MetaCyc_GH56_4936_MONOMER or MetaCyc_GH56_4994_MONOMER or MetaCyc_GH56_5702_MONOMER or MetaCyc_GH56_6123_MONOMER or MetaCyc_GH56_6702_MONOMER or MetaCyc_GH56_3969_MONOMER or MetaCyc_GH56_6746_MONOMER

377. MNXR23444_i, EC 1.14.99.40
   H(+) + NADH(2-) + FMNH2 + dioxygen ⇌ 5,6-dimethylbenzimidazole + D-erythrose 4-phosphate(2-) + unknown + NAD(+)  (intracellular)
   Genes: MetaCyc_GH56_5690_MONOMER

378. MNXR37261_i, EC 1.14.13.83
   H2O + NAD(+) + precorrin-3B ⇌ H(+) + NADH(2-) + precorrin-3A(7-) + dioxygen  (intracellular)
   Genes: MetaCyc_GH56_3711_MONOMER

379. MNXR21100_i, EC 1.1.1.1
   H(+) + NADH(2-) + 3-methoxy-4-hydroxyphenylglycolaldehyde ⇌ 3-methoxy-4-hydroxyphenylglycol + NAD(+)  (intracellular)
   Genes: MetaCyc_GH56_6656_MONOMER

380. MNXR22914_i, EC 1.1.1.1
   H(+) + NADH(2-) + 3-methylthiopropanal ⇌ 3-methylthiopropanol + NAD(+)  (intracellular)
   Genes: MetaCyc_GH56_6656_MONOMER

381. Secondary_alcohol:NAD+ oxidoreductase (MNXR8926_i), EC 1.1.1.1, 1.1.1.-
   H(+) + NADH(2-) + ketone ⇌ a secondary alcohol + NAD(+)  (intracellular)
   Genes: MetaCyc_GH56_6656_MONOMER

382. RXN66-478
   phytol + NAD(+) ⇌ phytenal: C20H38O + NADH(2-) + H(+)  (intracellular)
   Genes: MetaCyc_GH56_6656_MONOMER

383. 3-Methylbutanol:NAD(P) oxidoreductase (MNXR16261_i), EC 1.1.1.1, 1.1.1.265
   H(+) + NADH(2-) + 3-methylbutanal ⇌ isoamylol + NAD(+)  (intracellular)
   Genes: MetaCyc_GH56_6656_MONOMER

384. MNXR22689_i, EC 1.1.1.1
   H(+) + NADH(2-) + 3-indoleglycolaldehyde ⇌ NAD(+) + indole-3-glycol  (intracellular)
   Genes: MetaCyc_GH56_6656_MONOMER

385. MNXR61952_i, EC 1.1.1.48
   H(+) + NADH(2-) + D-glucono-1,4-lactone ⇌ beta-D-galactose + NAD(+)  (intracellular)
   Genes: MetaCyc_GH56_4675_MONOMER

386. MNXR8754_i, EC 5.1.3.3, 5.1.3.-
   beta-D-galactose ⇌ alpha-D-galactose  (intracellular)
   Genes: MetaCyc_GH56_520_MONOMER or MetaCyc_GH56_2897_MONOMER or MetaCyc_GH56_4569_MONOMER or MetaCyc_GH56_3949_MONOMER

387. MNXR21524_i, EC 3.2.1.22
   stachyose + H2O ⇌ alpha-D-galactose + raffinose  (intracellular)
   Genes: MetaCyc_GH56_2532_MONOMER or MetaCyc_GH56_2537_MONOMER

388. MNXR20123_i, EC 3.2.1.22
   H2O + beta-melibiose ⇌ beta-D-glucose + alpha-D-galactose  (intracellular)
   Genes: MetaCyc_GH56_2532_MONOMER or MetaCyc_GH56_2537_MONOMER

389. MNXR19760_i, EC 3.2.1.3
   H2O + glycogen ⇌ beta-D-glucose + glycogen  (intracellular)
   Genes: MetaCyc_GH56_1109_MONOMER

390. MNXR23576_i, EC 3.2.1.3
   H2O + a debranched limit dextrin ⇌ beta-D-glucose  (intracellular)
   Genes: MetaCyc_GH56_1109_MONOMER

391. MNXR39730_i, EC 2.4.1.25
   beta-D-glucose + alpha-maltotetraose ⇌ alpha-maltotriose + beta-maltose  (intracellular)

392. MNXR39720_i, EC 3.2.1.20
   H2O + alpha-maltotriose ⇌ beta-maltose + alpha-D-glucose  (intracellular)
   Genes: MetaCyc_GH56_5509_MONOMER

393. MNXR14470_i, EC 3.2.1.-, 3.2.1.20, 3.2.1.3
   H2O + nigerose ⇌ 2 alpha-D-glucose  (intracellular)
   Genes: MetaCyc_GH56_1324_MONOMER or MetaCyc_GH56_2392_MONOMER or MetaCyc_GH56_3205_MONOMER or MetaCyc_GH56_3550_MONOMER or MetaCyc_GH56_5392_MONOMER or MetaCyc_GH56_5705_MONOMER

394. MNXR63885_i, EC 2.4.1.1
   phosphate + alpha-D-glucose ⇌ alpha-D-glucose 1-phosphate(2-) + alpha-D-glucose  (intracellular)
   Genes: MetaCyc_GH56_5515_MONOMER

395. MNXR63373_i, EC 2.4.1.18
   alpha-D-glucose ⇌ starch  (intracellular)
   Genes: MetaCyc_GH56_5514_MONOMER

396. MNXR61970_i, EC 2.4.1.18
   alpha-D-glucose ⇌ glycogen  (intracellular)
   Genes: MetaCyc_GH56_5514_MONOMER

397. MNXR37145_i, EC 2.4.1.1
   alpha-maltotetraose + alpha-D-glucose 1-phosphate(2-) ⇌ glycogen + phosphate  (intracellular)
   Genes: MetaCyc_GH56_5515_MONOMER

398. MNXR61973_i, EC 2.4.1.1
   limit dextrin + alpha-D-glucose 1-phosphate(2-) ⇌ glycogen + phosphate  (intracellular)
   Genes: MetaCyc_GH56_5515_MONOMER

399. MNXR22897_i, EC 2.4.1.18
   glycogen ⇌ a glucosylated glycogenin  (intracellular)
   Genes: MetaCyc_GH56_5514_MONOMER

400. MNXR61972_i, EC 2.4.1.21
   ADP + alpha-D-glucose ⇌ ADP-D-glucose + alpha-D-glucose  (intracellular)
   Genes: MetaCyc_GH56_5512_MONOMER

401. D-Glucose-1-phosphate phosphohydrolase (MNXR33042_i), EC 3.1.3.10
   H2O + alpha-D-glucose 1-phosphate(2-) ⇌ D-glucopyranose + phosphate  (intracellular)

402. MNXR61962_i, EC 5.3.1.5
   D-glucopyranose ⇌ keto-D-fructose  (intracellular)
   Genes: MetaCyc_GH56_450_MONOMER

403. MNXR61950_i, EC 2.7.1.69
   H2O + a [protein]-L-histidine + D-fructofuranose 1-phosphate(2-) ⇌ keto-D-fructose + 3'-phospho-L-histidine  (intracellular)
   Genes: MetaCyc_GH56_1532_MONOMER

404. MNXR20535_i, EC 1.1.1.67
   H(+) + NADH(2-) + keto-D-fructose ⇌ D-mannitol + NAD(+)  (intracellular)
   Genes: MetaCyc_GH56_570_MONOMER

405. MNXR23934_i, EC 1.3.1.9
   H(+) + NADH(2-) + a trans-octadec-2-enoyl-[acp] ⇌ a stearoyl-[acp] + NAD(+)  (intracellular)
   Genes: MetaCyc_GH56_12_MONOMER or MetaCyc_GH56_5698_MONOMER

406. MNXR63775_i, EC 3.1.2.14
   H2O + a stearoyl-[acp] ⇌ H(+) + stearate + holo-[acyl-carrier protein]  (intracellular)

407. MNXR47463_i, EC 2.3.1.41
   CO(2) + an acetoacetyl-[acp] + holo-[acyl-carrier protein] ⇌ acetyl-[acyl-carrier protein] + a malonyl-[acp]  (intracellular)
   Genes: MetaCyc_GH56_11_MONOMER or MetaCyc_GH56_543_MONOMER or MetaCyc_GH56_2501_MONOMER or MetaCyc_GH56_3939_MONOMER or MetaCyc_GH56_3940_MONOMER or MetaCyc_GH56_6493_MONOMER

408. MNXR37883_i, EC 2.3.1.41
   CO(2) + a 3-oxo-dodecanoyl-[acp] + holo-[acyl-carrier protein] ⇌ a decanoyl-[acp] + a malonyl-[acp]  (intracellular)
   Genes: MetaCyc_GH56_11_MONOMER or MetaCyc_GH56_543_MONOMER or MetaCyc_GH56_3939_MONOMER or MetaCyc_GH56_3940_MONOMER or MetaCyc_GH56_6493_MONOMER

409. MNXR63795_i, EC 2.3.1.41
   H(+) + a decanoyl-[acp] + malonyl-CoA ⇌ CoA + CO(2) + a 3-oxo-dodecanoyl-[acp]  (intracellular)
   Genes: MetaCyc_GH56_11_MONOMER or MetaCyc_GH56_543_MONOMER or MetaCyc_GH56_3939_MONOMER or MetaCyc_GH56_3940_MONOMER or MetaCyc_GH56_6493_MONOMER or MetaCyc_GH56_4965_MONOMER or MetaCyc_GH56_5301_MONOMER

410. MNXR62128_i, EC 2.3.1.184
   H(+) + 5'-S-methyl-5'-thioadenosine + N-(3-oxododecanoyl)homoserine lactone + holo-[acyl-carrier protein] ⇌ S-adenosyl-L-methionine + a 3-oxo-dodecanoyl-[acp]  (intracellular)

411. MNXR62130_i, EC 2.3.1.184
   H(+) + 5'-S-methyl-5'-thioadenosine + VAI-2 + holo-[acyl-carrier protein] ⇌ S-adenosyl-L-methionine + an octanoyl-[acp]  (intracellular)

412. MNXR63989_i, EC 2.3.1.181
   an octanoyl-[acp] + lipoylprotein ⇌ a [lipoyl-carrier protein] N6-octanoyl-L-lysine + holo-[acyl-carrier protein]  (intracellular)
   Genes: MetaCyc_GH56_3741_MONOMER

413. MNXR62756_i, EC 2.3.1.-
   a [glycine-cleavage complex H protein] N6-octanoyl-L-lysine + lipoylprotein ⇌ a [lipoyl-carrier protein] N6-octanoyl-L-lysine + glycine cleavage system lipoyl carrier  (intracellular)

414. MNXR63877_i
   ATP + octanoate + lipoylprotein ⇌ diphosphate(3-) + AMP + a [lipoyl-carrier protein] N6-octanoyl-L-lysine  (intracellular)

415. MNXR63990_i, EC 2.8.1.8
   2 5'-deoxyadenosine + 2 L-methionine zwitterion + a [lipoyl-carrier protein] N6-lipoyl-L-lysine ⇌ 2 S-adenosyl-L-methionine + a [lipoyl-carrier protein] N6-octanoyl-L-lysine + 2 hydrogen sulfide  (intracellular)
   Genes: MetaCyc_GH56_4586_MONOMER

416. MNXR24277_i
   S-adenosyl-L-homocysteine + a methylated ribosomal protein L11 ⇌ S-adenosyl-L-methionine + a non-methylated ribosomal protein L11  (intracellular)
   Genes: MetaCyc_GH56_1089_MONOMER or MetaCyc_GH56_3592_MONOMER

417. MNXR19361_i, EC 2.1.1.77
   H(+) + S-adenosyl-L-homocysteine + a protein L-β-isoaspartate α-methyl ester ⇌ S-adenosyl-L-methionine + a [protein]-L-β-isoaspartate  (intracellular)
   Genes: MetaCyc_GH56_4007_MONOMER or MetaCyc_GH56_2361_MONOMER or MetaCyc_GH56_3030_MONOMER or MetaCyc_GH56_4030_MONOMER

418. MNXR9219_i, EC 2.1.1.196
   2 H(+) + S-adenosyl-L-methionine + cobalt-precorrin-7 ⇌ CO(2) + S-adenosyl-L-homocysteine + cobalt-precorrin-8x  (intracellular)
   Genes: MetaCyc_GH56_3706_MONOMER

419. MNXR37818_i
   cobalt-precorrin-8x ⇌ cobyrinate  (intracellular)
   Genes: MetaCyc_GH56_3710_MONOMER

420. MNXR17541_i, EC 2.1.1.-
   H(+) + S-adenosyl-L-homocysteine + cobalt-precorrin-7 ⇌ S-adenosyl-L-methionine + cobalt-precorrin-6B  (intracellular)
   Genes: MetaCyc_GH56_3706_MONOMER

421. MNXR1262_i
   H(+) + cobalt-precorrin-6A + NADPH ⇌ cobalt-precorrin-6B + NADP(+)  (intracellular)

422. MNXR62624_i, EC 1.1.1.36
   H(+) + β-ketovaleryl-CoA + NADPH ⇌ (R)-3-hydroxyvaleryl-CoA + NADP(+)  (intracellular)
   Genes: MetaCyc_GH56_1361_MONOMER

423. MNXR63284_i, EC 1.1.1.36
   H(+) + NADPH + acetoacetyl-CoA ⇌ (R)-3-hydroxybutanoyl-CoA(4-) + NADP(+)  (intracellular)
   Genes: MetaCyc_GH56_1361_MONOMER

424. MNXR62894_i, EC 1.1.1.36
   H(+) + 3-oxo-fatty acyl-CoA(4-) + NADPH ⇌ NADP(+) + a (3R)-3-hydroxyacyl-CoA  (intracellular)
   Genes: MetaCyc_GH56_1361_MONOMER

425. MNXR22911_i, EC 4.2.1.119
   H2O + a trans-2-enoyl-CoA ⇌ a (3R)-3-hydroxyacyl-CoA  (intracellular)
   Genes: MetaCyc_GH56_108_MONOMER or MetaCyc_GH56_442_MONOMER or MetaCyc_GH56_1928_MONOMER or MetaCyc_GH56_2699_MONOMER or MetaCyc_GH56_4453_MONOMER or MetaCyc_GH56_4470_MONOMER or MetaCyc_GH56_4936_MONOMER or MetaCyc_GH56_4994_MONOMER or MetaCyc_GH56_5702_MONOMER or MetaCyc_GH56_6123_MONOMER or MetaCyc_GH56_6702_MONOMER

426. MNXR22956_i, EC 4.2.1.17
   a cis-2-enoyl-CoA + H2O ⇌ a (3R)-3-hydroxyacyl-CoA  (intracellular)
   Genes: MetaCyc_GH56_108_MONOMER or MetaCyc_GH56_442_MONOMER or MetaCyc_GH56_1928_MONOMER or MetaCyc_GH56_2699_MONOMER or MetaCyc_GH56_4453_MONOMER or MetaCyc_GH56_4470_MONOMER or MetaCyc_GH56_4936_MONOMER or MetaCyc_GH56_4994_MONOMER or MetaCyc_GH56_5702_MONOMER or MetaCyc_GH56_6123_MONOMER or MetaCyc_GH56_6702_MONOMER or MetaCyc_GH56_3969_MONOMER or MetaCyc_GH56_6746_MONOMER

427. S-(hydroxymethyl)glutathione:NADP+ oxidoreductase (MNXR8605_i), EC 1.1.1.284
   H(+) + NADPH + S-formylglutathionate(1-) ⇌ S-(hydroxymethyl)glutathione(1-) + NADP(+)  (intracellular)
   Genes: MetaCyc_GH56_4127_MONOMER

428. MNXR5632_i, EC 1.1.1.-, 1.1.1.42
   H(+) + oxalatosuccinate(3-) + NADPH ⇌ D-threo-isocitrate(3-) + NADP(+)  (intracellular)
   Genes: MetaCyc_GH56_4872_MONOMER